# Amino sugar and nucleotide sugar metabolism - Ferribacterium limneticum
KEGG pathway fle00520
Organism: Ferribacterium limneticum (Prokaryotes > Bacteria > Betaproteobacteria > Ferribacterium)
The steps and any description are KEGG's general ones. This genome's genes are matched to them by orthology.
Class: Metabolism > Glycan biosynthesis and metabolism

[UDP-MurNAc biosynthesis, Fru-6P => UDP-MurNAc (module M00995, complete in this genome)]
1. D-Fructose 6-phosphate => D-Glucosamine 6-phosphate. L-Glutamine + D-Fructose 6-phosphate <=> L-Glutamate + D-Glucosamine 6-phosphate (R00768, EC 2.6.1.16). Catalysed by glutamine---fructose-6-phosphate transaminase (isomerizing): glmS (KI610_18550).
2. D-Glucosamine 6-phosphate <=> alpha-D-Glucosamine 1-phosphate. alpha-D-Glucosamine 1-phosphate <=> D-Glucosamine 6-phosphate (R02060, EC 5.4.2.10). Catalysed by phosphoglucosamine mutase: glmM (KI610_04955).
3. alpha-D-Glucosamine 1-phosphate => N-Acetyl-alpha-D-glucosamine 1-phosphate. Acetyl-CoA + alpha-D-Glucosamine 1-phosphate <=> CoA + N-Acetyl-alpha-D-glucosamine 1-phosphate (R05332, EC 2.3.1.157). Catalysed by bifunctional UDP-N-acetylglucosamine pyrophosphorylase / glucosamine-1-phosphate N-acetyltransferase: glmU (KI610_01175).
4. N-Acetyl-alpha-D-glucosamine 1-phosphate => UDP-N-acetyl-alpha-D-glucosamine. UTP + N-Acetyl-alpha-D-glucosamine 1-phosphate <=> Diphosphate + UDP-N-acetyl-alpha-D-glucosamine (R00416, EC 2.7.7.23). Catalysed by bifunctional UDP-N-acetylglucosamine pyrophosphorylase / glucosamine-1-phosphate N-acetyltransferase: glmU.
5. UDP-N-acetyl-alpha-D-glucosamine => UDP-N-acetyl-3-(1-carboxyvinyl)-D-glucosamine. Phosphoenolpyruvate + UDP-N-acetyl-alpha-D-glucosamine <=> UDP-N-acetyl-3-(1-carboxyvinyl)-D-glucosamine + Orthophosphate (R00660, EC 2.5.1.7). Catalysed by UDP-N-acetylglucosamine 1-carboxyvinyltransferase: murA (KI610_03530).
6. UDP-N-acetyl-3-(1-carboxyvinyl)-D-glucosamine => UDP-N-acetylmuramate. UDP-N-acetylmuramate + NAD+ <=> UDP-N-acetyl-3-(1-carboxyvinyl)-D-glucosamine + NADH + H+ (R03191, EC 1.3.1.98). Catalysed by UDP-N-acetylmuramate dehydrogenase: murB (KI610_00215). Alternatively: UDP-N-acetylmuramate + NADP+ <=> UDP-N-acetyl-3-(1-carboxyvinyl)-D-glucosamine + NADPH + H+ (R03192, EC 1.3.1.98). Catalysed by UDP-N-acetylmuramate dehydrogenase: murB.

[GDP-D-Rha4N biosynthesis, Fru-6P => GDP-D-Rha4N (module M01006, complete in this genome)]
1. D-Fructose 6-phosphate <=> D-Mannose 6-phosphate. D-Mannose 6-phosphate <=> D-Fructose 6-phosphate (R00772, EC 5.3.1.8). Catalysed by mannose-1-phosphate guanylyltransferase / mannose-6-phosphate isomerase: KI610_10435.
2. D-Mannose 6-phosphate <=> D-Mannose 1-phosphate (R01818, EC 5.4.2.8). Catalysed by phosphomannomutase / phosphoglucomutase: KI610_06520.
3. D-Mannose 1-phosphate <=> GDP-mannose. GTP + D-Mannose 1-phosphate <=> Diphosphate + GDP-mannose (R00885, EC 2.7.7.13). Catalysed by mannose-1-phosphate guanylyltransferase: KI610_10445; mannose-1-phosphate guanylyltransferase / mannose-6-phosphate isomerase: KI610_10435.
4. GDP-mannose => GDP-4-dehydro-6-deoxy-D-mannose. GDP-mannose <=> GDP-4-dehydro-6-deoxy-D-mannose + H2O (R00888, EC 4.2.1.47). Catalysed by GDPmannose 4,6-dehydratase: gmd (KI610_09405).
5. GDP-4-dehydro-6-deoxy-D-mannose => GDP-4-amino-4,6-dideoxy-alpha-D-mannose. GDP-4-amino-4,6-dideoxy-alpha-D-mannose + 2-Oxoglutarate <=> GDP-4-dehydro-6-deoxy-D-mannose + L-Glutamate (R10460, EC 2.6.1.102). Catalysed by perosamine synthetase: KI610_10665.

[UDP-GlcA/GalA biosynthesis, UDP-Glc => UDP-GlcA => UDP-GalA (module M00999, complete in this genome)]
1. UDP-glucose => UDP-glucuronate. UDP-glucose + H2O + 2 NAD+ <=> UDP-glucuronate + 2 NADH + 2 H+ (R00286, EC 1.1.1.22). Catalysed by UDPglucose 6-dehydrogenase: KI610_15865.
2. UDP-glucuronate <=> UDP-D-galacturonate (R01385, EC 5.1.3.6). Catalysed by UDP-glucuronate 4-epimerase: KI610_18545.

[UDP-MurNAc biosynthesis, anhMurNAc => UDP-MurNAc (module M00996, partly present)]
1. 1,6-Anhydro-N-acetyl-beta-muramate => N-Acetylmuramic acid 6-phosphate. Reaction R12755. No gene is listed for this step.
2. N-Acetylmuramic acid 6-phosphate => N-Acetylmuramate. N-Acetylmuramic acid 6-phosphate + H2O <=> N-Acetylmuramate + Orthophosphate (R11785, EC 3.1.3.105). Catalysed by N-acetyl-D-muramate 6-phosphate phosphatase: KI610_16025.
3. N-Acetylmuramate => N-Acetylmuramic acid alpha-1-phosphate. N-Acetylmuramate + ATP <=> N-Acetylmuramic acid alpha-1-phosphate + ADP (R11024, EC 2.7.1.221). Catalysed by N-acetylmuramate 1-kinase: KI610_17380.
4. N-Acetylmuramic acid alpha-1-phosphate => UDP-N-acetylmuramate. N-Acetylmuramic acid alpha-1-phosphate + UTP <=> UDP-N-acetylmuramate + Diphosphate (R11025, EC 2.7.7.99). Catalysed by N-acetyl-alpha-D-muramate 1-phosphate uridylyltransferase: KI610_17385.

[UDP-Glc biosynthesis, Glc => UDP-Glc (module M00549, partly present)]
1. alpha-D-Glucose => alpha-D-Glucose 6-phosphate. Reaction R01786 or R02189. No gene is listed for this step.
2. alpha-D-Glucose 6-phosphate <=> D-Glucose 1-phosphate. D-Glucose 1-phosphate <=> alpha-D-Glucose 6-phosphate (R00959, EC 5.4.2.2). Catalysed by phosphoglucomutase: pgm (KI610_15205); phosphomannomutase / phosphoglucomutase: KI610_06520.
3. D-Glucose 1-phosphate <=> UDP-glucose. UTP + D-Glucose 1-phosphate <=> Diphosphate + UDP-glucose (R00289, EC 2.7.7.9). Catalysed by UTP--glucose-1-phosphate uridylyltransferase: galU (KI610_12700).

[Further reactions]
UDP-glucuronate => UDP-D-xylose. UDP-glucuronate <=> UDP-D-xylose + CO2 (R01384, EC 4.1.1.35). Catalysed by UDP-glucuronate decarboxylase: KI610_02855.
UDP-glucose <=> UDP-alpha-D-galactose (R00291, EC 5.1.3.2). Catalysed by UDP-glucose 4-epimerase: galE (KI610_10395), galE (KI610_15975).
UDP-N-acetyl-alpha-D-glucosamine <=> UDP-N-acetyl-D-mannosamine (R00420, EC 5.1.3.14). Catalysed by UDP-N-acetylglucosamine 2-epimerase (non-hydrolysing): wecB (KI610_10795).
N-Acetyl-D-glucosamine => N-Acetyl-alpha-D-glucosamine 1-phosphate. N-Acetyl-D-glucosamine + ATP <=> N-Acetyl-alpha-D-glucosamine 1-phosphate + ADP (R08968, EC 2.7.1.162, 2.7.1.-). Catalysed by N-acetylmuramate 1-kinase: KI610_17380.
Chitosan => D-Glucosaminide. Chitosan + H2O <=> D-Glucosaminide + Chitosan (R02833, EC 3.2.1.132). Catalysed by chitosanase: KI610_14985.
Chitobiose => N-Acetyl-D-glucosamine. Chitobiose + H2O <=> 2 N-Acetyl-D-glucosamine (R00022, EC 3.2.1.52). Catalysed by beta-N-acetylhexosaminidase: nagZ (KI610_11660).
alpha-D-Glucose 6-phosphate <=> beta-D-Fructose 6-phosphate (R02740, EC 5.3.1.9). Catalysed by glucose-6-phosphate isomerase: pgi (KI610_16805).
alpha-D-Glucose 6-phosphate <=> D-Fructose 6-phosphate (R13199, EC 5.3.1.9). Catalysed by glucose-6-phosphate isomerase: pgi.
D-Mannose => D-Mannose 6-phosphate. Protein N(pi)-phospho-L-histidine + D-Mannose <=> Protein histidine + D-Mannose 6-phosphate (R02630, EC 2.7.1.191). Catalysed by mannose PTS system EIIA component: KI610_19275.
D-Fructose => D-Fructose 6-phosphate. ATP + D-Fructose <=> ADP + D-Fructose 6-phosphate (R00760, EC 2.7.1.4). Catalysed by fructokinase: KI610_00185.

[Other genes on the map]
KI610_10610: nucleotide sugar dehydrogenase [K02474; EC 1.1.1.136, 1.1.1.-]
KI610_09410: NAD-dependent epimerase/dehydratase family protein [K22252; EC 1.1.1.135]
KI610_01520: CDP-6-deoxy-delta-3,4-glucoseen reductase [K00523; EC 1.17.1.1]
KI610_13605: CDP-6-deoxy-delta-3,4-glucoseen reductase [K00523; EC 1.17.1.1]

[Modules complete in this genome]
UDP-GlcNAc biosynthesis, prokaryotes, Fru-6P => UDP-GlcNAc (M00909)
UDP-MurNAc biosynthesis, Fru-6P => UDP-MurNAc (M00995)
UDP-GlcA/GalA biosynthesis, UDP-Glc => UDP-GlcA => UDP-GalA (M00999)
GDP-D-Rha4N biosynthesis, Fru-6P => GDP-D-Rha4N (M01006)
GDP-Man biosynthesis, Fru-6P => GDP-Man (M01000)
